Tryptophan metabolism - Nocardioides bizhenqiangii
KEGG pathway nbi00380
Organism: Nocardioides bizhenqiangii (Prokaryotes > Bacteria > Actinomycetota > Nocardioides)
Projected from a reference pathway through KEGG orthologs, so not all of it need apply to this organism.
Only part of this genome's gene assignments is listed here.
Class: Metabolism > Amino acid metabolism

Reactions
- L-Tryptophan => L-Formylkynurenine. L-Tryptophan + Oxygen <=> L-Formylkynurenine (R00678, EC 1.13.11.11). Catalysed by tryptophan 2,3-dioxygenase: SHK19_19095.
- 3-Hydroxy-L-kynurenine => 3-Hydroxyanthranilate. 3-Hydroxy-L-kynurenine + H2O <=> 3-Hydroxyanthranilate + L-Alanine (R02668, EC 3.7.1.3). Catalysed by kynureninase: kynU (SHK19_19090).
- 5-Hydroxy-L-tryptophan => Serotonin. 5-Hydroxy-L-tryptophan <=> Serotonin + CO2 (R02701, EC 4.1.1.28). Catalysed by aromatic-L-amino-acid/L-tryptophan decarboxylase: SHK19_14135.
- L-Tryptophan => Tryptamine. L-Tryptophan <=> Tryptamine + CO2 (R00685, EC 4.1.1.105, 4.1.1.28). Catalysed by aromatic-L-amino-acid/L-tryptophan decarboxylase: SHK19_14135.
- 3-Hydroxyanthranilate => Cinnavalininate. 2 3-Hydroxyanthranilate + 4 Oxygen <=> Cinnavalininate + 2 Superoxide + 2 Hydrogen peroxide + 2 H+ (R02670, EC 1.11.1.21, 1.11.1.6). Catalysed by catalase: SHK19_15310; catalase-peroxidase: katG (SHK19_02935).
- Indole-3-acetaldehyde => Indole-3-acetate. Indole-3-acetaldehyde + NAD+ + H2O <=> Indole-3-acetate + NADH + H+ (R02678, EC 1.2.1.3). Catalysed by aldehyde dehydrogenase (NAD+): SHK19_09525, SHK19_12755, SHK19_15115, SHK19_16665, SHK19_17320.
- (Indol-3-yl)acetamide => Indole-3-acetate. (Indol-3-yl)acetamide + H2O <=> Indole-3-acetate + Ammonia (R03096, EC 3.5.1.4). Catalysed by amidase: SHK19_02160, SHK19_04810, SHK19_07070, SHK19_15275.
- 3-Indoleacetonitrile => Indole-3-acetate. 3-Indoleacetonitrile + 2 H2O <=> Indole-3-acetate + Ammonia (R03093, EC 3.5.5.1). Catalysed by nitrilase: SHK19_09950.
- L-Formylkynurenine => Formylanthranilate. L-Formylkynurenine + H2O <=> Formylanthranilate + L-Alanine (R03936, EC 3.7.1.3). Catalysed by kynureninase: kynU.
- L-Kynurenine => Anthranilate. L-Kynurenine + H2O <=> Anthranilate + L-Alanine (R00987, EC 3.7.1.3). Catalysed by kynureninase: kynU.
- 3-Hydroxykynurenamine => 4,8-Dihydroxyquinoline. 3-Hydroxykynurenamine + Oxygen <=> 4,8-Dihydroxyquinoline + Ammonia + Hydrogen peroxide (R04907, EC 1.4.3.4). Catalysed by monoamine oxidase: SHK19_10090.
- 2-Oxoadipate => Glutaryl-CoA. 2-Oxoadipate + CoA + NAD+ <=> Glutaryl-CoA + CO2 + NADH + H+ (R01933, EC 1.2.1.-). Catalysed by dihydrolipoyl dehydrogenase: lpdA (SHK19_09635), lpdA (SHK19_16590).
- Crotonoyl-CoA => (S)-3-Hydroxybutanoyl-CoA. (S)-3-Hydroxybutanoyl-CoA <=> Crotonoyl-CoA + H2O (R03026, EC 4.2.1.17). Catalysed by enoyl-CoA hydratase: SHK19_07955, SHK19_12295, SHK19_15775; 3-hydroxyacyl-CoA dehydrogenase / enoyl-CoA hydratase / 3-hydroxybutyryl-CoA epimerase: SHK19_00370.
- (S)-3-Hydroxybutanoyl-CoA => Acetoacetyl-CoA. (S)-3-Hydroxybutanoyl-CoA + NAD+ <=> Acetoacetyl-CoA + NADH + H+ (R01975, EC 1.1.1.35). Catalysed by 3-hydroxyacyl-CoA dehydrogenase / enoyl-CoA hydratase / 3-hydroxybutyryl-CoA epimerase: SHK19_00370.
- Acetoacetyl-CoA => Acetyl-CoA. 2 Acetyl-CoA <=> CoA + Acetoacetyl-CoA (R00238, EC 2.3.1.9). Catalysed by acetyl-CoA C-acetyltransferase: SHK19_00365, SHK19_05900, SHK19_12290, SHK19_12985, SHK19_14390.
- 5-Hydroxykynurenine => 5-Hydroxykynurenamine. 5-Hydroxykynurenamine + CO2 <=> 5-Hydroxykynurenine (R04909, EC 4.1.1.28). Catalysed by aromatic-L-amino-acid/L-tryptophan decarboxylase: SHK19_14135.
- 5-Hydroxykynurenamine => 4,6-Dihydroxyquinoline. 5-Hydroxykynurenamine + H2O + Oxygen <=> 4,6-Dihydroxyquinoline + Ammonia + Hydrogen peroxide + H2O (R04908, EC 1.4.3.4). Catalysed by monoamine oxidase: SHK19_10090.
- Serotonin => 5-Hydroxyindoleacetaldehyde. Serotonin + H2O + Oxygen <=> 5-Hydroxyindoleacetaldehyde + Ammonia + Hydrogen peroxide (R02908, EC 1.4.3.4). Catalysed by monoamine oxidase: SHK19_10090.
- 5-Hydroxyindoleacetaldehyde => 5-Hydroxyindoleacetate. 5-Hydroxyindoleacetaldehyde + NAD+ + H2O <=> 5-Hydroxyindoleacetate + H+ + NADH (R04903, EC 1.2.1.3). Catalysed by aldehyde dehydrogenase (NAD+): SHK19_09525, SHK19_12755, SHK19_15115, SHK19_16665, SHK19_17320.
- Tryptamine => Indole-3-acetaldehyde. Tryptamine + H2O + Oxygen <=> Indole-3-acetaldehyde + Ammonia + Hydrogen peroxide (R02173, EC 1.4.3.4). Catalysed by monoamine oxidase: SHK19_10090.
